Glycine and Serine Metabolism in Pseudospirillum japonicum DSM 7165
Subsystem of EMBL GEMs Pseudospirillum japonicum DSM 7165, a genome-scale metabolic model of Pseudospirillum japonicum DSM 7165. It holds 5 reactions and 6 genes.
The model file names no subsystems; reactions are grouped by the subsystem or pathway that their identifiers have in BiGG, VMH, KEGG or MetaCyc, so a group may be only a fragment of its pathway.

1. Phosphoglycerate dehydrogenase, EC 1.1.1.95
   3-Phospho-D-glycerate + NAD+ => 3-Phosphohydroxypyruvate + H+ + NADH  (cytosol)
   Genes: WP_093312527.1

2. Phosphoserine transaminase, EC 2.6.1.52
   3-Phosphohydroxypyruvate + L-Glutamate => 2-Oxoglutarate + O-Phospho-L-serine  (cytosol)
   Genes: WP_093309523.1

3. Phosphoserine phosphatase (L-serine), EC 3.1.3.3
   H2O + O-Phospho-L-serine => Phosphate + L-Serine  (cytosol)
   Genes: WP_093308274.1 or WP_093308431.1 or WP_093309050.1

4. Glycine hydroxymethyltransferase, reversible, EC 2.1.2.1
   L-Serine + 5,6,7,8-Tetrahydrofolate <=> Glycine + H2O + 5,10-Methylenetetrahydrofolate  (cytosol)
   Genes: WP_093308891.1

5. L-threonine dehydrogenase, EC 1.1.1.103
   NAD+ + L-Threonine => L-2-Amino-3-oxobutanoate + H+ + NADH  (cytosol)